AGORA2 Paenibacillus lactis 154: Lysine metabolism
Organism: Paenibacillus lactis 154
9 reactions and 13 genes.
Reactions are grouped by the subsystem they have in other AGORA2 strains.

- L-Aspartate 4-semialdehyde + Pyruvate <-> 4-hydroxy-tetrahydrodipicolinate + H2O + H+ in the cytoplasm. 4-hydroxy-tetrahydrodipicolinate synthase, encoded by 743719.3.1534.peg or 743719.3.303.peg or 743719.3.4123.peg.
- 4-hydroxy-tetrahydrodipicolinate + H+ + NADH <-> H2O + NAD+ + 2,3,4,5-Tetrahydrodipicolinate in the cytoplasm. 4-hydroxy-tetrahydrodipicolinate reductase, encoded by 743719.3.2706.peg.
- N2-Acetyl-L-aminoadipyl-delta-phosphate + NADPH -> N2-Acetyl-L-aminoadipate semialdehyde + NADP+ + phosphate in the cytoplasm. Lysine biosynthesis AAA pathway 2/AcetylCoA to Lysine, encoded by g.27495.CDS.3584. MetaNetX MNXR22677.
- 2-Oxoglutarate + N6-Acetyl-LL-2,6-diaminoheptanedioate <-> N Acetyl L 2 amino 6 oxopimelate + L-glutamate in the cytoplasm. Acetyl-L,L-diaminopimelate aminotransferase (EC 2.6.1.-), encoded by 743719.3.1167.peg. MetaNetX MNXR36038.
- 2-Oxoglutarate + N-Succinyl-LL-2,6-diaminoheptanedioate <-> L-glutamate + N-Succinyl-2-L-amino-6-oxoheptanedioate in the cytoplasm. succinyldiaminopimelate transaminase (EC 2.6.1.17), encoded by 743719.3.2347_9.peg. MetaNetX MNXR32377.
- H2O + N6-Acetyl-LL-2,6-diaminoheptanedioate <-> LL-2,6-Diaminoheptanedioate + Acetate in the cytoplasm. N-acetyl-L,L-diaminopimelate deacetylase (EC 3.5.1.47), encoded by 743719.3.2494_17.peg. MetaNetX MNXR6536.
- LL-2,6-Diaminoheptanedioate <-> meso-2,6-Diaminoheptanedioate in the cytoplasm. diaminopimelate epimerase (EC 5.1.1.7), encoded by 743719.3.182.peg. MetaNetX MNXR1432.
- meso-2,6-Diaminoheptanedioate + H+ -> CO2 + L-lysine in the cytoplasm. diaminopimelate decarboxylase (EC 4.1.1.20), encoded by 743719.3.3782_22.peg or 743719.3.4605_21.peg. MetaNetX MNXR1430.
- H+ + L-lysine -> 1,5-Diaminopentane + CO2 in the cytoplasm. lysine decarboxylase (EC 4.1.1.18), encoded by g.27495.CDS.1982 or g.27495.CDS.5352. MetaNetX MNXR3346.

Genes: 743719.3.2706.peg, 743719.3.1534.peg, 743719.3.303.peg, 743719.3.4123.peg, g.27495.CDS.3584, 743719.3.1167.peg, 743719.3.2494_17.peg, 743719.3.3782_22.peg, 743719.3.4605_21.peg, 743719.3.182.peg, g.27495.CDS.1982, g.27495.CDS.5352, 743719.3.2347_9.peg